Isolated in Salmo salar (part 1 of 3)
Subsystem of 8030 (GEMsforTrophicLevels), a genome-scale metabolic model of Salmo salar. It holds 145 reactions and 1853 genes.

- fatty acid-ligands + PPARA -> activation-ppara in the nucleus. HMR_0024, encoded by ((LOC106582098 or LOC106586619) and (LOC106603505 or ncor1) and (LOC106579918 or ncor2) and LOC106604953) or ((ENSSSAG00000006388 or LOC106590442 or LOC106606488) and (LOC106565793 or LOC106571934 or LOC106566728 or LOC106582905) and (LOC106579720 or LOC106568819 or LOC106599465)) or ((LOC106579918 or ncor2) and (ENSSSAG00000009845 or ENSSSAG00000044150 or ENSSSAG00000052826 or LOC106587652)) or ((LOC106603505 or ncor1) and (ENSSSAG00000009845 or ENSSSAG00000044150 or ENSSSAG00000052826 or LOC106587652)) or ((LOC106603505 or ncor1) and (LOC106579918 or ncor2) and (ENSSSAG00000009845 or ENSSSAG00000044150 or ENSSSAG00000052826 or LOC106587652) and LOC106604953) or LOC106600629 or ENSSSAG00000001103 or LOC106592975 or LOC106611067 or LOC106607496 or ENSSSAG00000004281 or ncoa6 or ENSSSAG00000005967 or ENSSSAG00000007825 or pparab or ENSSSAG00000010295 or ENSSSAG00000028224 or tgs1 or LOC106567073 or ENSSSAG00000038122 or ncoa1 or LOC106589708 or ENSSSAG00000044728 or grhl1 or med1 or carm1l or ENSSSAG00000048597 or LOC106575241 or LOC106587586 or LOC106590169 or ENSSSAG00000056511 or LOC106563252 or LOC106584489 or ENSSSAG00000065937 or ENSSSAG00000065942 or LOC106574225 or LOC106573506 or LOC106571251 or fhl2a or LOC106589382 or sin3b or LOC106584312 or helz2a or roraa or ENSSSAG00000075614 or ENSSSAG00000076626 or LOC106578968 or LOC106581984.
- cocaine + H2O -> benzoate + ecgonine-methyl ester + H+ in the cytosol. Carboxylesterase (EC 3.1.1.1, 3.1.1.84, 3.1.1.56), encoded by LOC106576499 or ENSSSAG00000010067 or ENSSSAG00000043186 or si:ch211-71n6.4 or ces3 or LOC106563375 or LOC106577771 or LOC106603382 or LOC106603207 or LOC106567851 or LOC106608803.
- cocaine + H2O -> benzoate + ecgonine-methyl ester + H+ in the endoplasmic reticulum. HMR_8645 (EC 3.1.1.84), encoded by LOC106576499 or ENSSSAG00000010067 or si:ch211-71n6.4 or ces3 or LOC106563375 or LOC106577771 or LOC106603382 or LOC106603207 or LOC106567851 or LOC106608803.
- ecgonine-methyl ester + H2O -> ecgonine + H+ + methanol in the endoplasmic reticulum. HMR_8648 (EC 3.1.1.3), encoded by aadac or aaad.
- 8-peroxy-docosahexaenoate + H+ <-> DHA + O2- in the cytosol. HMR_1404, no gene assigned. PMID 10694406.
- 7-peroxy-docosahexaenoate + H+ <-> DHA + O2- in the cytosol. HMR_1403, no gene assigned. PMID 10694406.
- DHA + O2- -> 10-peroxy-docosahexaenoate + H+ in the cytosol. HMR_1405, no gene assigned. PMID 10694406.
- 10-peroxy-docosahexaenoate + ascorbate + O2 -> 14-hydroperoxy-H4-neuroprostane + monodehydroascorbate in the cytosol. HMR_1415, no gene assigned. PMID 12088281, 10694406.
- 14-hydroperoxy-H4-neuroprostane + ascorbate <-> 14-hydroxy-E4-neuroprostane + dehydroascorbic acid + H2O in the cytosol. HMR_1428, no gene assigned. PMID 12088281, 10694406.
- 7-hydroperoxy-H4-neuroprostane + ascorbate <-> 7-hydroxy-E4-neuroprostane + dehydroascorbic acid + H2O in the cytosol. HMR_1420, no gene assigned. PMID 10694406, 12088281.
- 7-hydroperoxy-H4-neuroprostane + ascorbate <-> 7-hydroxy-D4-neuroprostane + dehydroascorbic acid + H2O in the cytosol. HMR_1421, no gene assigned. PMID 12088281, 10694406.
- 10-hydroperoxy-H4-neuroprostane + ascorbate <-> 10-hydroxy-E4-neuroprostane + dehydroascorbic acid + H2O in the cytosol. HMR_1422, no gene assigned. PMID 12088281, 10694406.
- 10-hydroperoxy-H4-neuroprostane + ascorbate <-> 10-hydroxy-D4-neuroprostane + dehydroascorbic acid + H2O in the cytosol. HMR_1423, no gene assigned. PMID 12088281, 10694406.
- 11-hydroperoxy-H4-neuroprostane + ascorbate <-> 11-hydroxy-E4-neuroprostane + dehydroascorbic acid + H2O in the cytosol. HMR_1424, no gene assigned. PMID 10694406, 12088281.
- 11-hydroperoxy-H4-neuroprostane + ascorbate <-> 11-hydroxy-D4-neuroprostane + dehydroascorbic acid + H2O in the cytosol. HMR_1425, no gene assigned. PMID 12088281, 10694406.
- 13-hydroperoxy-H4-neuroprostane + ascorbate <-> 13-hydroxy-E4-neuroprostane + dehydroascorbic acid + H2O in the cytosol. HMR_1426, no gene assigned. PMID 12088281, 10694406.
- 14-hydroperoxy-H4-neuroprostane + ascorbate <-> 14-hydroxy-D4-neuroprostane + dehydroascorbic acid + H2O in the cytosol. HMR_1429, no gene assigned. PMID 12088281, 10694406.
- 20-hydroperoxy-H4-neuroprostane + ascorbate <-> 20-hydroxy-D4-neuroprostane + dehydroascorbic acid + H2O in the cytosol. HMR_1432, no gene assigned. PMID 12088281, 10694406.
- 20-hydroperoxy-H4-neuroprostane + ascorbate <-> 20-hydroxy-E4-neuroprostane + dehydroascorbic acid + H2O in the cytosol. HMR_1433, no gene assigned. PMID 12088281, 10694406.
- dehydroascorbic acid + H2O + peptidylamidoglycolate <-> ascorbate + O2 + peptidylglycine in the cytosol. HMR_9542 (EC 1.14.17.3), encoded by ENSSSAG00000073863.
- 11-peroxy-docosahexaenoate + H+ <-> DHA + O2- in the cytosol. HMR_1406, no gene assigned. PMID 10694406.
- 14-peroxy-docosahexaenoate + H+ <-> DHA + O2- in the cytosol. HMR_1407, no gene assigned. PMID 10694406.
- 16-peroxy-docosahexaenoate + H+ <-> DHA + O2- in the cytosol. HMR_1408, no gene assigned. PMID 10694406.
- 17-peroxy-docosahexaenoate + H+ <-> DHA + O2- in the cytosol. HMR_1409, no gene assigned. PMID 10694406.
- 2 DHA + 3 O2 -> 11-peroxy-docosahexaenoate + 4-hydroperoxy-H4-neuroprostane + H+ in the cytosol. HMR_1410, no gene assigned. PMID 12088281, 10694406.
- 4-hydroperoxy-H4-neuroprostane + 2 H+ <-> 4-hydroxy-D4-neuroprostane + H2O in the cytosol. HMR_1418, no gene assigned. PMID 12088281, 10694406.
- 4-hydroperoxy-H4-neuroprostane + 2 H+ <-> 4-hydroxy-E4-neuroprostane + H2O in the cytosol. HMR_1419, no gene assigned. PMID 12088281, 10694406.
- 2 DHA + 3 O2 -> 11-peroxy-docosahexaenoate + 7-hydroperoxy-H4-neuroprostane + H+ in the cytosol. HMR_1411, no gene assigned. PMID 12088281, 10694406.
- 2 DHA + 3 O2 -> 10-hydroperoxy-H4-neuroprostane + 14-peroxy-docosahexaenoate + H+ in the cytosol. HMR_1412, no gene assigned. PMID 12088281, 10694406.
- 2 DHA + 3 O2 -> 11-hydroperoxy-H4-neuroprostane + 7-peroxy-docosahexaenoate + H+ in the cytosol. HMR_1413, no gene assigned. PMID 12088281, 10694406.
- 2 DHA + 3 O2 -> 13-hydroperoxy-H4-neuroprostane + 17-peroxy-docosahexaenoate + H+ in the cytosol. HMR_1414, no gene assigned. PMID 12088281, 10694406.
- 13-hydroperoxy-H4-neuroprostane + 2 H+ <-> 13-hydroxy-D4-neuroprostane + H2O in the cytosol. HMR_1427, no gene assigned. PMID 12088281, 10694406.
- 2 DHA + 3 O2 -> 14-peroxy-docosahexaenoate + 17-hydroperoxy-H4-neuroprostane + H+ in the cytosol. HMR_1416, no gene assigned. PMID 12088281, 10694406.
- 17-hydroperoxy-H4-neuroprostane + 2 H+ <-> 17-hydroxy-E4-neuroprostane + H2O in the cytosol. HMR_1430, no gene assigned. PMID 12088281, 10694406.
- 17-hydroperoxy-H4-neuroprostane + 2 H+ <-> 17-hydroxy-D4-neuroprostane + H2O in the cytosol. HMR_1431, no gene assigned. PMID 12088281, 10694406.
- 2 DHA + 3 O2 -> 16-peroxy-docosahexaenoate + 20-hydroperoxy-H4-neuroprostane + H+ in the cytosol. HMR_1417, no gene assigned. PMID 12088281, 10694406.
- dextrin + H2O -> dextrin(n-1) + glucose in the cytosol. HMR_9464 (EC 3.2.1.3, 3.2.1.10), encoded by ENSSSAG00000002715 or LOC106565254 or eif4ebp3 or ENSSSAG00000043013 or LOC106599142 or LOC100194635 or ENSSSAG00000051024 or LOC106560624 or si or ENSSSAG00000064534 or LOC106568889 or kansl3 or LOC100194634 or LOC106583631 or ENSSSAG00000074949 or LOC106585595.
- H2O + isomaltose -> 2 glucose in the extracellular. HMR_9465 (EC 3.2.1.10), encoded by ENSSSAG00000051024. PMID 17194452.
- 1-deoxy-1-(N6-lysino)-D-fructose + ATP <-> ADP + fructoselysine-3-phosphate + H+ in the cytosol. HMR_9466 (EC 2.7.1.-), encoded by LOC106606261 or ENSSSAG00000040929 or ENSSSAG00000054227 or LOC106584281 or nol9 or fggy. PMID 11016445.
- ADP + fructoseglycine-ketone-3-phosphate + H+ <-> ATP + fructoseglycine in the cytosol. HMR_9467 (EC 2.7.1.-), encoded by LOC106606261 or ENSSSAG00000040929 or ENSSSAG00000054227 or LOC106584281 or nol9 or fggy. PMID 11016445.
- H2O + neurotensin -> neurotensin 1-10 + neurotensin 11-13 in the cytosol. HMR_9468 (EC 3.4.24.16), encoded by ENSSSAG00000049181 or LOC106567590. PMID 11284698, 9257187, 8869556.
- dynorphin A-(1-8) + H2O -> dynorphin A-(1-5) + dynorphin A-(6-8) in the cytosol. HMR_9469 (EC 3.4.24.15), encoded by mepd or LOC106613599. PMID 11284698, 8373360.
- H+ + L-sorbose + NADH <-> L-iditol + NAD+ in the cytosol. HMR_9470 (EC 1.1.1.14), encoded by dhso or LOC106562152. PMID 6870831.
- 2,3-cyclic-UMP + H2O -> 3-UMP + H+ in the cytosol. HMR_9471 (EC 3.1.4.37), encoded by LOC106601016 or cn37. PMID 12225906.
- H2O + neuromedin B -> neuromedin B(1-3) + neuromedin B(4-10) in the cytosol. HMR_9472 (EC 3.4.14.9), encoded by tpp1. PMID 12038963.
- H2O + neuromedin N -> leucine + neuromedin N(1-4) in the cytosol. HMR_9473 (EC 3.4.17.1, 3.4.17.5), encoded by ENSSSAG00000003960 or ENSSSAG00000003975 or ENSSSAG00000008569 or LOC106573016 or cbpa1 or cbpa2 or ENSSSAG00000066268 or LOC106590408. PMID 1309362.
- hippurate + SAM -> H+ + O-methylhippurate + SAH in the cytosol. HMR_9474 (EC 2.1.1.6), encoded by ENSSSAG00000042490 or ENSSSAG00000046153 or tomt or lrrc51 or comta. PMID 4436409.
- H2O + TRH -> 5-oxoproline + histidyl-prolinamide in the cytosol. HMR_9476 (EC 3.4.19.6), encoded by ENSSSAG00000010954 or ENSSSAG00000014395 or ENSSSAG00000039833 or ENSSSAG00000054965. PMID 10491199.
- beta-casomorphin + H2O -> beta-casomorphin (1-6) + isoleucine in the cytosol. HMR_9478 (EC 3.4.15.-), encoded by ENSSSAG00000039096 or LOC106595857. PMID 10969042, 11815627.
- H2O + neocasomorphin -> isoleucine + neocasomorphin (1-5) in the cytosol. HMR_9479 (EC 3.4.15.-), encoded by ENSSSAG00000039096 or LOC106595857. PMID 10969042, 11815627.
- apelin-13 + H2O -> apelin-(1-12) + phenylalanine in the cytosol. HMR_9480 (EC 3.4.15.-), encoded by ENSSSAG00000039096 or LOC106595857. PMID 11815627, 10969042, 11384769.
- 2 H2O + kinetensin -> kinetensin 1-7 + leucine + phenylalanine in the cytosol. HMR_9481 (EC 3.4.21.39), encoded by LOC106584449 or ENSSSAG00000039887 or ENSSSAG00000064237. PMID 1800960.
- H2O + kinetensin -> kinetensin 1-8 + leucine in the cytosol. HMR_9482 (EC 3.4.17.1, 3.4.17.5), encoded by ENSSSAG00000003960 or ENSSSAG00000003975 or ENSSSAG00000008569 or LOC106573016 or cbpa1 or cbpa2 or ENSSSAG00000066268 or LOC106590408. PMID 1800960.
- 2 H2O + kinetensin -> kinetensin 1-3 + kinetensin 4-8 + leucine in the extracellular. HMR_9483 (EC 3.4.21.59), encoded by ENSSSAG00000001695 or ENSSSAG00000001874 or LOC106600756 or ENSSSAG00000015081 or ENSSSAG00000039590 or prs27 or LOC106577095 or ENSSSAG00000068218 or ENSSSAG00000069722. PMID 1800960.
- H2O + P1,P4-bis(5-guanosyl)-tetraphosphate -> GMP + GTP + 2 H+ in the cytosol. HMR_9484 (EC 3.6.1.17), encoded by ENSSSAG00000065956.
- chitin + H2O -> chitin(n-1) + N-acetylglucosamine in the cytosol. HMR_9485 (EC 3.2.1.14), encoded by LOC106565087.
- glycoprotein-N-acetyl-D-glucosaminyl-phospho-D-mannose + H2O <-> glycoprotein-phospho-D-mannose + N-acetylglucosamine in the cytosol. HMR_9548 (EC 3.1.4.45), encoded by nagpa.
- (ADP-D-ribosyl)n+1-acceptor + NAD+ <-> (ADP-D-ribosyl)n-acceptor + H+ + nicotinamide in the cytosol. HMR_9487 (EC 2.4.2.30), encoded by ((LOC106563476 or LOC106580453 or tnksa or LOC106585077) and LOC106589378) or ENSSSAG00000000286 or ENSSSAG00000004788 or LOC106561394 or parp2 or ENSSSAG00000006120 or ENSSSAG00000006436 or ENSSSAG00000006442 or ENSSSAG00000006474 or LOC106587213 or ENSSSAG00000008482 or LOC106570220 or ENSSSAG00000009322 or ENSSSAG00000020083 or ENSSSAG00000039776 or LOC106584710 or LOC106570930 or ENSSSAG00000042163 or LOC106588595 or parp1 or ENSSSAG00000043611 or parp3 or LOC106582088 or parp8 or LOC106609031 or ENSSSAG00000057009 or LOC106582401 or LOC106563179 or ENSSSAG00000058918 or LOC106563178 or ENSSSAG00000059810 or LOC106581451 or tiparp or LOC106562125 or parp12a or LOC106565577 or LOC106586314.
- H2O + ubiquitin C terminal thiolester -> H+ + thiol + ubiquitin in the cytosol. HMR_9490 (EC 3.1.2.15), encoded by LOC106569325 or ENSSSAG00000000786 or LOC106585779 or ENSSSAG00000001284 or LOC106605026 or LOC106613496 or LOC106594924 or LOC106602359 or LOC100306760 or LOC106603638 or ENSSSAG00000008958 or ENSSSAG00000009046 or usp33 or ENSSSAG00000010195 or LOC106603267 or LOC100136472 or LOC106562387 or LOC106601105 or ubp5 or ENSSSAG00000041442 or LOC106587099 or ENSSSAG00000043413 or pan2 or LOC106581853 or ENSSSAG00000044775 or usp1 or usp19 or LOC106562719 or ENSSSAG00000047786 or LOC106609437 or ENSSSAG00000050333 or usp20 or LOC106575950 or usp32 or LOC106613358 or ENSSSAG00000055402 or ENSSSAG00000055631 or LOC106577878 or LOC106571839 or LOC106571840 or ENSSSAG00000057498 or LOC106576294 or ENSSSAG00000060720 or ENSSSAG00000061638 or LOC106600434 or usp16 or LOC100194713 or ENSSSAG00000064686 or ENSSSAG00000064811 or LOC106601875 or LOC106583983 or usp34 or LOC106609061 or ENSSSAG00000068392 or LOC106575516 or LOC106562100 or LOC106560265 or ENSSSAG00000070989 or usp25 or ENSSSAG00000071498 or LOC106568091 or LOC106586795 or LOC106566460 or LOC106575363 or ENSSSAG00000072994 or usp47 or otud5a or usp11 or LOC106564672 or LOC106567933 or LOC106586134 or LOC100380700 or LOC106583425 or LOC106610239 or LOC106565655 or LOC106587329 or usp13 or ENSSSAG00000077939 or LOC106574527 or LOC106589337 or ENSSSAG00000079011 or LOC106581949 or usp48 or ENSSSAG00000080758 or LOC106583088 or LOC106587349.
- [protein]-L-lysine + ATP + ubiquitin -> [protein]-N-ubiquityllysine + AMP + PPi in the cytosol. HMR_9491 (EC 6.3.2.19), encoded by ((LOC106578267 or rnf40) and (LOC106611888 or LOC106604856)) or ((sae1 or LOC106612594) and sae2) or ((ENSSSAG00000001475 or ENSSSAG00000072048) and (LOC100286442 or LOC106588392)) or ENSSSAG00000000134 or ENSSSAG00000000166 or ENSSSAG00000000665 or LOC106607065 or rnf25 or mib1 or LOC106607701 or ube2a or ENSSSAG00000002165 or LOC106606575 or ENSSSAG00000003383 or ENSSSAG00000004046 or LOC106570337 or rag1 or ube2z or ENSSSAG00000004777 or LOC106562136 or ENSSSAG00000005033 or LOC106562216 or ENSSSAG00000005273 or LOC106605795 or ENSSSAG00000005396 or LOC106601396 or ccnb1ip1 or LOC106607493 or rnf185 or ENSSSAG00000006555 or rnf13 or ENSSSAG00000006598 or hectd3 or mycbp2 or ube2b or ubr1 or ube2na or ENSSSAG00000006899 or LOC106592393 or ENSSSAG00000007034 or ENSSSAG00000007041 or LOC106607940 or rnf144aa or ENSSSAG00000007934 or LOC106583181 or LOC106610289 or ENSSSAG00000008652 or LOC106583663 or ube2t or ubc12 or LOC106586787 or LOC100380641 or ENSSSAG00000009919 or LOC106576238 or ENSSSAG00000010304 or LOC106560770 or ENSSSAG00000010474 or ENSSSAG00000010622 or ENSSSAG00000011209 or ENSSSAG00000011634 or marchf5 or ENSSSAG00000015055 or ENSSSAG00000015380 or LOC106603929 or ENSSSAG00000015958 or LOC106574742 or ENSSSAG00000016382 or ENSSSAG00000016856 or ENSSSAG00000022817 or ENSSSAG00000022824 or ENSSSAG00000023419 or ENSSSAG00000024366 or ube2j2 or LOC106572028 or mkrn2 or ENSSSAG00000030863 or ENSSSAG00000031189 or ENSSSAG00000031225 or LOC106599357 or LOC106605759 or ENSSSAG00000033789 or ENSSSAG00000034806 or ENSSSAG00000035069 or marchf3 or ENSSSAG00000037120 or neurl1b or ENSSSAG00000037499 or ENSSSAG00000037927 or LOC106606340 or LOC106605530 or ENSSSAG00000039252 or ube2j1 or rnf139 or rnf8 or herc4 or LOC106565915 or ENSSSAG00000040342 or LOC106567892 or LOC106564911 or ENSSSAG00000040845 or ubr7 or ENSSSAG00000041001 or ENSSSAG00000041012 or LOC106601101 or zswim2 or LOC106571293 or ENSSSAG00000041180 or rnf41 or ENSSSAG00000041331 or ENSSSAG00000041356 or rn138 or ENSSSAG00000041919 or ENSSSAG00000041945 or LOC106566326 or LOC106569213 or ubr2 or LOC106586808 or ENSSSAG00000042821 or LOC106578266 or rnf123 or ENSSSAG00000043038 or ENSSSAG00000043085 or LOC106610261 or LOC106567414 or LOC106579145 or LOC106579737 or LOC106569074 or ENSSSAG00000044288 or ENSSSAG00000044500 or ENSSSAG00000044829 or ENSSSAG00000044852 or rnf182 or LOC106607363 or znrf1 or ENSSSAG00000046237 or LOC106574092 or LOC106570576 or LOC106599309 or LOC106564903 or LOC106565410 or LOC106588327 or uba7 or LOC106566164 or LOC106575163 or LOC106588809 or ube2f or ENSSSAG00000049558 or ENSSSAG00000049636 or ENSSSAG00000049650 or ENSSSAG00000049729 or ENSSSAG00000049924 or rn146 or ENSSSAG00000051028 or ENSSSAG00000051361 or ENSSSAG00000051375 or ube2g2 or amfra or ENSSSAG00000051971 or ENSSSAG00000052093 or huwe1 or ENSSSAG00000052438 or LOC100196693 or ENSSSAG00000052683 or LOC106574235 or ENSSSAG00000052901 or LOC106610324 or LOC106579397 or LOC106582389 or herc2 or LOC106572005 or hecw2a or ube2ib or ENSSSAG00000054642 or shprh or ENSSSAG00000054962 or LOC106588183 or LOC106581775 or LOC106607355 or ENSSSAG00000055581 or ube2n or ENSSSAG00000055965 or ENSSSAG00000056107 or ENSSSAG00000056113 or LOC100380762 or LOC106578613 or syvn1 or rnf31 or LOC106576797 or hace1 or ENSSSAG00000056928 or ENSSSAG00000057077 or nedd4l or LOC106591739 or ENSSSAG00000058706 or LOC106582297 or ENSSSAG00000059112 or ENSSSAG00000059215 or ENSSSAG00000059308 or stub1 or ENSSSAG00000059595 or ENSSSAG00000059814 or prkn or ENSSSAG00000060454 or LOC106612292 or LOC106601086 or ENSSSAG00000061645 or ENSSSAG00000063169 or LOC106612473 or LOC106599291 or ENSSSAG00000063965 or rnf103 or LOC106603300 or ube2e3 or LOC100380420 or LOC106613748 or LOC106567275 or ENSSSAG00000064507 or ENSSSAG00000064608 or ENSSSAG00000064611 or LOC106573608 or LOC106566898 or ENSSSAG00000065762 or ube3c or LOC106569923 or LOC106603445 or LOC106579548 or LOC106570013 or LOC123744710 or lrsam1 or LOC100380626 or ENSSSAG00000066878 or ENSSSAG00000066900 or LOC106577066 or ENSSSAG00000067567 or LOC106560245 or hecd2 or LOC106612584 or LOC123723767 or trip12 or LOC106611705 or ENSSSAG00000069259 or LOC106569226 or ttc3 or LOC106611694 or ENSSSAG00000070350 or LOC106587229 or ENSSSAG00000070888 or ENSSSAG00000071497 or LOC106589642 or hltf or ENSSSAG00000071818 or LOC106577131 or rnf128a or pja2 or LOC100195500 or LOC106613510 or hectd1 or LOC106587607 or LOC106611591 or ENSSSAG00000073306 or ENSSSAG00000073366 or LOC106580382 or LOC106567144 or LOC106572363 or ENSSSAG00000073798 or ENSSSAG00000073941 or mulan or ENSSSAG00000074367 or LOC106568340 or ENSSSAG00000074728 or wwp1 or LOC106604565 or LOC106581913 or dbnlb or LOC106564692 or ENSSSAG00000077384 or ENSSSAG00000077404 or rnf14 or LOC106566874 or marh2 or hecw1a or fancl or ENSSSAG00000078201 or LOC106603855 or ENSSSAG00000078501 or ub2e3 or LOC106588464 or LOC100194508 or LOC106578970 or LOC106584225 or LOC106604781 or LOC106561643 or rchy1 or LOC106568218 or ube4b or cop1 or LOC106613488 or ENSSSAG00000079868 or ENSSSAG00000080222 or LOC106569159 or LOC106565280 or ub2l3 or LOC106590402 or LOC106568275 or LOC106569545 or ENSSSAG00000080640 or LOC106571519 or ENSSSAG00000080798 or rad18 or LOC106562673 or LOC106587433 or chfr or ENSSSAG00000081318 or ubr3.
- peptidylproline-(omega=0) <-> peptidylproline-(omega=180) in the cytosol. HMR_9492 (EC 5.2.1.8), encoded by ((LOC106583560 or ppil1) and ppil3 and ppwd1) or LOC106601011 or ENSSSAG00000005768 or ENSSSAG00000006227 or ppia or ENSSSAG00000007104 or ppih or ENSSSAG00000007460 or ENSSSAG00000008418 or ENSSSAG00000008974 or ENSSSAG00000009097 or LOC106589992 or LOC106563496 or ENSSSAG00000040994 or LOC106607277 or ppil2 or ENSSSAG00000047739 or ppiab or fkbp4 or ENSSSAG00000053218 or nktr or ppid or ppifa or ENSSSAG00000054091 or LOC106565535 or ENSSSAG00000054623 or LOC106581779 or fkbp14 or ENSSSAG00000055276 or LOC106583223 or ENSSSAG00000062339 or fkbp8 or LOC106604531 or ppib or ENSSSAG00000065198 or fkbp6 or fkbp3 or ppil4 or fkb1b or ENSSSAG00000073507 or cwc27 or ENSSSAG00000074555 or ENSSSAG00000074803 or LOC106578758 or fkbp10b or fkbp2 or LOC106565346 or LOC106586208.
- CoA + H+ + histone-N6-acetyl-L-lysine <-> acetyl-CoA + histone-L-lysine in the cytosol. HMR_9495 (EC 2.3.1.48), encoded by ((ENSSSAG00000006388 or LOC106590442 or LOC106606488) and (LOC106565793 or LOC106571934 or LOC106566728 or LOC106582905)) or oga or LOC106600709 or LOC106608924 or LOC106607168 or LOC106611767 or LOC106560272 or LOC106589530 or myst2 or LOC106600977 or ncoa1 or elp3 or LOC106607290 or LOC106607195 or LOC106588888 or LOC106597143 or LOC106568662 or ENSSSAG00000051710 or LOC106586226 or ENSSSAG00000054349 or clocka or ENSSSAG00000058607 or LOC106589879 or ENSSSAG00000059077 or ENSSSAG00000060459 or LOC106563234 or LOC106565445 or ep300b or LOC106581768 or LOC106583907 or kat6a or ENSSSAG00000076626 or LOC106576856 or LOC106585100.
- acetanilide + CoA <-> acetyl-CoA + aniline in the cytosol. HMR_9527 (EC 2.3.1.5), encoded by ENSSSAG00000073870 or LOC106587573.
- [protein]-L-glutamine + alkylamine -> [protein]-N5-alkylglutamine + NH4+ in the cytosol. HMR_9496 (EC 2.3.2.13), encoded by f13a or LOC106600218 or LOC106613944 or tgm1l1 or ENSSSAG00000050207 or LOC106577836 or LOC106566900 or ENSSSAG00000067411 or LOC106583691 or tgm2 or LOC106584295 or ENSSSAG00000076688 or LOC106597223 or ENSSSAG00000076902 or tgm5l.
- apppA + H2O -> ADP + AMP + 2 H+ in the cytosol. HMR_9497 (EC 3.6.1.29), encoded by ENSSSAG00000066710.
- H2O + S-palmitoylprotein -> [protein]-L-cysteine + H+ + palmitate in the cytosol. HMR_9499 (EC 3.1.2.22), encoded by LOC106570032 or LOC106588210 or ENSSSAG00000078167 or LOC106588481.
- [protein]-L-cysteine + DNA containing 6-O-methylguanine <-> [protein]-S-methyl-L-cysteine + DNA containing guanine in the cytosol. HMR_9498 (EC 2.1.1.63), encoded by mgmt.
- [protein]-L-isoaspartate-methyl ester + H+ + SAH <-> [protein]-L-isoaspartate + SAM in the cytosol. HMR_9500 (EC 2.1.1.77), encoded by ENSSSAG00000070103 or LOC106607750.
- 2 ferrocytochrome C + H+ + NADP+ <-> 2 ferricytochrome C + NADPH in the cytosol. HMR_9501 (EC 1.6.2.4), encoded by ENSSSAG00000005721 or porb or ENSSSAG00000066835 or LOC106580677.
- H2O + oxytocin -> glycinamide + H+ + oxytocin 1-8 in the cytosol. HMR_9502 (EC 3.4.21.26), encoded by LOC106607556 or prep.
- ATP + rhodopsin -> ADP + phosphorhodopsin in the cytosol. HMR_9503 (EC 2.7.11.14), encoded by ENSSSAG00000045000 or LOC106598174 or grk7a or LOC106580878 or ENSSSAG00000067314 or ENSSSAG00000068231.
- 6-methylmercaptopurine + H+ + SAH <-> SAM + thiopurine in the cytosol. HMR_9504 (EC 2.1.1.67), encoded by ENSSSAG00000039209 or tpmt.
- ADP + alpha tubulin + H+ + Pi <-> ATP + detyrosinated alpha-tubulin + tyrosine in the cytosol. HMR_9505 (EC 6.3.2.25), encoded by ENSSSAG00000006716 or brpf1 or ENSSSAG00000008567 or LOC106576805 or ttll10.
- 3-phosphopolynucleotide + H2O -> Pi + polynucleotide in the cytosol. HMR_9506 (EC 3.1.3.32), encoded by pnkp.
- 5-phosphopolynucleotide + H2O -> Pi + polynucleotide in the cytosol. HMR_9507 (EC 3.1.3.33), encoded by rngtt.
- (5)ppPur-mRNA + GTP <-> G(5)pppR-RNA + PPi in the cytosol. HMR_9508 (EC 2.7.7.50), encoded by rngtt.
- G(5)pppR-RNA + SAM <-> m7G(5')pppR-RNA + SAH in the cytosol. HMR_9509 (EC 2.1.1.56), encoded by rnmt.
- H+ + m7G(5')pppRm-RNA (mRNA containing a 2'-O-methylpurine cap) + SAH <-> m7G(5')pppR-RNA + SAM in the cytosol. HMR_9510 (EC 2.1.1.57), encoded by cmtr1.
- H+ + m7G(5')pppm6Am (mRNA containing an N6,2'-O-dimethyladenosine cap) + SAH <-> m7G(5')pppAm + SAM in the cytosol. HMR_9511 (EC 2.1.1.62), encoded by mettl3.
- CoA + N-tetradecanoylglycylpeptide <-> glycylpeptide + myristoyl-CoA in the cytosol. HMR_9512 (EC 2.3.1.97), encoded by LOC106591256 or nmt1a or ENSSSAG00000056827 or nmt2 or nmt1b or LOC106607243.
- H2O + NG,NG-dimethyl-L-arginine -> citrulline + dimethylamine in the cytosol. HMR_9513 (EC 3.5.3.18), encoded by LOC106584046 or ddah1 or LOC106570066 or ddah2.
- H2O + N-acetyl-O-acetylneuraminate -> acetate + N-acetylneuraminate in the cytosol. HMR_9515 (EC 3.1.1.53), encoded by siae or ENSSSAG00000054765.
- guanine + tRNA-queuine <-> queuine + tRNA-guanine in the cytosol. HMR_9518 (EC 2.4.2.29), encoded by ENSSSAG00000008183 or qtrt1 or LOC106590478.
- H+ + SAH + tRNA containing N2-methylguanine <-> SAM + tRNA-guanine in the cytosol. HMR_9519 (EC 2.1.1.214, 2.1.1.215, 2.1.1.216), encoded by LOC106590623 or trmt1 or ENSSSAG00000032052 or LOC106579246 or trmt1l or LOC106605537.
- SAH + tRNA containing N7-methylguanine <-> SAM + tRNA-guanine in the cytosol. HMR_9520 (EC 2.1.1.33), encoded by mettl1.
- H+ + SAH + tRNA containing 5-methylaminomethyl-2-thiouridylate <-> SAM + tRNA containing 5-aminomethyl-2-thiouridine in the cytosol. HMR_9521 (EC 2.8.1.-), encoded by trmu.
- H2O + N-substituted aminoacyl tRNA -> N-substituted amino acid + tRNA in the cytosol. HMR_9522 (EC 3.1.1.29), encoded by ENSSSAG00000000541 or mrpl58 or ENSSSAG00000067542 or ptrh2 or LOC106580025.
- PPi + tRNA containing 6-isopentenyladenosine <-> dimethylallyl-PP + tRNA in the cytosol. HMR_9523 (EC 2.5.1.75), encoded by ENSSSAG00000065098.
- tRNA-pseudouridine <-> tRNA-uridine in the cytosol. HMR_9524 (EC 5.4.99.12), encoded by pus1 or LOC106563154.
- arsenite + SAM <-> H+ + methylarsonate + SAH in the cytosol. HMR_9525 (EC 2.1.1.137), encoded by as3mt or LOC100286452.
- [beta-adrenergic-receptor] + ATP + H+ -> ADP + phospho-[beta adrenergic receptor] in the cytosol. HMR_9528 (EC 2.7.11.15), encoded by LOC106568375 or ENSSSAG00000075573.
- H2O + N-acetylmuramoyl-ala -> alanine + N-acetylmuramate in the cytosol. HMR_9529 (EC 3.5.1.28), encoded by ENSSSAG00000046128 or ENSSSAG00000046185 or ENSSSAG00000046883 or ENSSSAG00000046886 or ENSSSAG00000047046 or pglyrp2 or polr2i.
- H2O + D-alanyl-D-alanine <-> 2 alanine in the cytosol. Hydrolysis of Alanylalanine, encoded by LOC106569863 or LOC106588296. PMID 6993048, 4919261, 20178671, 12473676.
- H2O + N4-(acetyl-beta-D-glucosaminyl)asparagine -> aspartate + H+ + N-acetyl-beta-D-glucosaminylamine in the cytosol. HMR_9530 (EC 3.5.1.26), encoded by aga.
- 4-N-(n-acetyl-D-glucosaminyl)-protein + H2O -> N-acetyl-beta-D-glucosaminylamine + peptide-L-aspartate in the cytosol. HMR_9531 (EC 3.5.1.52), encoded by ngly1.
- AKG + O2 + peptide-L-aspartate -> CO2 + peptide-3-hydroxy-L-aspartate + succinate in the cytosol. HMR_9532 (EC 1.14.11.16), encoded by LOC106608512 or hif1an or ENSSSAG00000074262.
- (indol-3-yl)acetamide + H2O -> H+ + indoleacetate + NH3 in the cytosol. HMR_9534 (EC 3.5.1.4), encoded by LOC106610441 or faah2b.
- 3-methyl-2-oxobutanoate-dehydrogenase-phosphate + ADP <-> 3-methyl-2-oxobutanoate-dehydrogenase + ATP + H+ in the cytosol. HMR_9535 (EC 2.7.11.4), encoded by LOC106567669 or bckdk.
- H2O + sn-glycero-3-phospho-1-inositol -> glycerol + H+ + inositol-1-phosphate in the cytosol. HMR_9536 (EC 3.1.4.43), encoded by anxa3b or LOC106604731 or ENSSSAG00000072077 or LOC106570892.
- H2O + sn-glycero-3-phospho-1-inositol -> H+ + inositol + sn-glycerol-3-phosphate in the cytosol. HMR_9537 (EC 3.1.4.44), encoded by ENSSSAG00000000471 or LOC106589785 or LOC106606516 or LOC106606508 or ENSSSAG00000047283.
- H+ + NADH + vitamin K <-> NAD+ + reduced vitamin K in the cytosol. HMR_9538 (EC 1.6.5.2, 1.10.99.2), encoded by ENSSSAG00000010635 or ENSSSAG00000015040 or LOC106586568 or ENSSSAG00000054468 or LOC106582049.
- H+ + L-arginyl-protein + tRNA(arg) <-> [protein] + L-arginyl-tRNA(arg) in the cytosol. HMR_9541 (EC 2.3.2.8), encoded by ENSSSAG00000054208 or ate1.